Organism: Gordonia amarae NBRC 15530. Proteins placed by automatic annotation (unreviewed entries).

Member: glycerol-3-phosphate dehydrogenase [NAD(P)(+)] (EC 1.1.1.94); glycerol-3-phosphate dehydrogenase (NAD(+)) (EC 1.1.1.8). Genes: gpsA (GOAMR_09_00140, G7GK43), gpsA (GOAMR_40_01490, G7GPY4)
  sn-glycerol 3-phosphate + NAD(+) = dihydroxyacetone phosphate + NADH + H(+) [RHEA:11092]
  sn-glycerol 3-phosphate + NADP(+) = dihydroxyacetone phosphate + NADPH + H(+) [RHEA:11096]

Pathway: glycerophospholipid metabolism (membrane lipid metabolism) in Gordonia amarae NBRC 15530.
